Proline degradation in Kineococcus radiotolerans SRS30216 ATCC BAA-149

Genome GCF_000017305.1 (Actinomycetota); 2 of 2 orthologous groups present.

- AdhE, Succinate-semialdehyde dehydrogenase (COG1012; EC 1.2.1.16): KRAD_RS02870 (WP_011981740.1, 464 aa), KRAD_RS03930 (WP_011981948.1, 488 aa), KRAD_RS05630 (WP_238985715.1, 521 aa), KRAD_RS06910 (WP_012084823.1, 478 aa), KRAD_RS11350 (WP_012085745.1, 544 aa), KRAD_RS14250 (WP_162145145.1, 432 aa), KRAD_RS17635 (WP_012087006.1, 507 aa)
- PutA, Proline dehydrogenase (COG0506; EC 1.5.5.2): KRAD_RS11345 (WP_012085742.1, 306 aa)
